POLE4: predicted functional interactions
Reactome functional interaction network. Organism: Homo sapiens.

- POLE4 has a predicted functional interaction (classifier score) with CHRAC1 (0.95).